Paraburkholderia_fungorum_MAG_02_testmultiplegenomes (TheMEMOLab/SalmonMicrobialGenomeAtlas_SMGA): Peptidoglycan biosynthesis
Organism: Paraburkholderia fungorum
7 reactions and 5 genes.
The model file names no subsystems; reactions are grouped by the subsystem or pathway that their identifiers have in BiGG, VMH, KEGG or MetaCyc, so a group may be only a fragment of its pathway.

- ATP + D-Alanyl-D-alanine + UDP-N-acetylmuramoyl-L-alanyl-gamma-D-glutamyl-L-lysine → H+ + ADP + Phosphate + UDP-N-acetylmuramoyl-L-alanyl-gamma-D-glutamyl-L-lysyl-D-alanyl-D-alanine in the cytosol. UDP N acetylmuramoyl L alanyl D glutamyl L lysine alanyl D alanine (EC 6.3.2.10), encoded by Paraburkholderia_fungorum_MAG_02__testmultiplegenomes.RAST.CDS.5788.
- UDP-N-acetylmuramoyl-L-alanyl-gamma-D-glutamyl-L-lysyl-D-alanyl-D-alanine + Undecaprenyl phosphate ⇌ UMP + Undecaprenyl-diphospho-N-acetylmuramoyl-L-alanyl-gamma-D-glutamyl-L-lysyl-D-alanyl-D-alanine in the cytosol. UDPMurAcoyl L Ala D gamma Glu L Lys D Ala D Ala undecaprenyl phosphate phospho N acetylmuramoyl pentapeptide transferase (EC 2.7.8.13), encoded by Paraburkholderia_fungorum_MAG_02__testmultiplegenomes.RAST.CDS.5787.
- UDP-N-acetyl-D-glucosamine + Undecaprenyl-diphospho-N-acetylmuramoyl-L-alanyl-gamma-D-glutamyl-L-lysyl-D-alanyl-D-alanine ⇌ UDP + Undecaprenyl-diphospho-N-acetylmuramoyl-(N-acetylglucosamine)-L-alanyl-gamma-D-glutamyl-L-lysyl-D-alanyl-D-alanine in the cytosol. UDP N acetyl D glucosamine N acetyl alpha D muramyloyl L Ala gamma D Glu L Lys D Ala D Ala diphosphoundecaprenol 4 beta N acetylglucosaminlytransferase (EC 2.4.1.227), encoded by Paraburkholderia_fungorum_MAG_02__testmultiplegenomes.RAST.CDS.5784.
- ATP + Ammonium + Undecaprenyl-diphospho-N-acetylmuramoyl-(N-acetylglucosamine)-L-alanyl-gamma-D-glutamyl-L-lysyl-D-alanyl-D-alanine → H+ + ADP + Phosphate + Undecaprenyl-diphospho-N-acetylmuramoyl-(N-acetylglucosamine)-L-alanyl-D-isoglutaminyl-L-lysyl-D-alanyl-D-alanine in the cytosol. Undecaprenyl diphospho N acetylmuramoyl N acetylglucosamine L alanyl gamma D glutamyl L lysyl D alanyl D alanine ammonia ligase ADP forming (EC 6.3.5.-), encoded by Paraburkholderia_fungorum_MAG_02__testmultiplegenomes.RAST.CDS.1759.
- UDP-N-acetylmuramoyl-L-alanyl-D-glutamyl-meso-2,6-diaminopimeloyl-D-alanyl-D-alanine + Undecaprenyl phosphate ⇌ UMP + Undecaprenyl-diphospho-N-acetylmuramoyl-L-alanyl-D-glutamyl-meso-2,6-diaminopimeloyl-D-alanyl-D-alanine in the cytosol. UDP N acetylmuramoyl L alanyl gamma D glutamyl meso 2 6 diaminopimeloyl D alanyl D alanine undecaprenyl phosphate phospho N acetylmuramoyl pentapeptide transferase (EC 2.7.8.13), encoded by Paraburkholderia_fungorum_MAG_02__testmultiplegenomes.RAST.CDS.5787.
- UDP-N-acetyl-D-glucosamine + Undecaprenyl-diphospho-N-acetylmuramoyl-L-alanyl-D-glutamyl-meso-2,6-diaminopimeloyl-D-alanyl-D-alanine ⇌ UDP + Undecaprenyl-diphospho-N-acetylmuramoyl-(N-acetylglucosamine)-L-ala-D-glu-meso-2,6-diaminopimeloyl-D-ala-D-ala in the cytosol. UDP N acetyl D glucosamine undecaprenyl diphospho N acetylmuramoyl L alanyl gamma D glutamyl meso 2 6 diaminopimeloyl D alanyl D alanine 4 beta N acetylglucosaminlytransferase (EC 2.4.1.227), encoded by Paraburkholderia_fungorum_MAG_02__testmultiplegenomes.RAST.CDS.5784.
- H2O + Undecaprenyl diphosphate → 2 H+ + Phosphate + Undecaprenyl phosphate in the cytosol. undecaprenyl diphosphate phosphohydrolase (EC 3.6.1.27), encoded by Paraburkholderia_fungorum_MAG_02__testmultiplegenomes.RAST.CDS.3063.